Pathway: Acarbose and validamycin biosynthesis - Actinomyces sp. Chiba101
KEGG pathway actc00525
Organism: Actinomyces sp. Chiba101 (Prokaryotes > Bacteria > Actinomycetota > Actinomyces)
The steps and any description are KEGG's general ones. This genome's genes are matched to them by orthology.
Class: Metabolism > Biosynthesis of other secondary metabolites

Reactions:
  D-Glucose 1-phosphate => dTDP-glucose. dTTP + D-Glucose 1-phosphate <=> Diphosphate + dTDP-glucose (R02328, EC 2.7.7.24). Catalysed by glucose-1-phosphate thymidylyltransferase: CHIBA101_1944.
  dTDP-glucose => dTDP-4-oxo-6-deoxy-D-glucose. dTDP-glucose <=> dTDP-4-oxo-6-deoxy-D-glucose + H2O (R06513, EC 4.2.1.46). Catalysed by dTDP-glucose 4,6-dehydratase: CHIBA101_1972.
